Organism: Marvinbryantia formatexigens DSM 14469, genome GCF_025148285.1 (Clostridia); 2 of 33 orthologous groups of one pathway present.

- Rpl7Ae, Ribosomal protein L7Ae (RNA K-turn-binding protein) (COG1358): NQ534_RS03065 (WP_006864215.1, 106 aa)
- RPL14A, Ribosomal protein L14E/L6E/L27E (COG2163): NQ534_RS15905 (WP_040783906.1, 91 aa)
Not found in this genome: RPP1A (COG2058), RPL13 (COG4352), RPL15A (COG1632), RPL18A (COG1727), RPL19A (COG2147), RPL20A (COG2157), RPL21A (COG2139), RPL24A (COG2075), RPL30E (COG1911), RPL31A (COG2097), Rpl32e (COG1717), RPL34A (COG2174), Rpl35A (COG2451), RPL43A (COG1997), RPL37A (COG2126), RPL39 (COG2167), RPL40A (COG1552), RPL42A (COG1631), RPS3A (COG1890), RPS4A (COG1471), RPS6A (COG2125), RPS8A (COG2007), RPS17A (COG1383), RPS19A (COG2238), RPS24A (COG2004), RPS25 (COG4901), RPS26B (COG4830), RPS27ae (COG1998), RPS27A (COG2051), RPS28A (COG2053), RPS30 (COG4919)

Pathway or system: Archaeal ribosomal proteins.
